MapMan bin: Redox homeostasis > glutathione-based redox regulation > glutathione degradation > deaminated-glutathione amidase
Species: Vaccinium macrocarpon
Database: MapMan bin assignment (PLAZA 5.0)
Identifier: 10.3.2.3
Parent bin: Redox homeostasis > glutathione-based redox regulation > glutathione degradation

Genes assigned to this bin (1):
- vmacro07105
